# Amino acid metabolism > biosynthesis > shikimate family > tryptophan > tryptophan synthase heterodimer > subunit beta

Organism: Oryza alta
Source: MapMan bin assignment (PLAZA 5.0)

Genes assigned to this bin (1):
- GWHGAZTO046625

Identifier: 4.1.5.3.5.2
Parent bin: Amino acid metabolism > biosynthesis > shikimate family > tryptophan > tryptophan synthase heterodimer
